XMP biosynthesis via de novo pathway in Aspergillus steynii IBT 23096

Class: Purine metabolism. Proteins placed by automatic annotation (unreviewed entries).

Sub-pathway: XMP from IMP
Step 1 of 1: IMP dehydrogenase (EC 1.1.1.205). Genes: P170DRAFT_512257 (A0A2I2FYG0)
  IMP + NAD(+) + H2O = XMP + NADH + H(+) [RHEA:11708]
